A KEGG organism pathway
Organism: Qipengyuania xiapuensis (Prokaryotes > Bacteria > Alphaproteobacteria > Qipengyuania)
Projected from a reference pathway through KEGG orthologs, so not all of it need apply to this organism.
Only part of this genome's gene assignments is listed here.

## Reaction sequence 1 (genes listed for only part of it)
1) 2-Oxoglutarate + Enzyme N6-(lipoyl)lysine => [Dihydrolipoyllysine-residue succinyltransferase] S-succinyldihydrolipoyllysine. Reaction R00621 then R03316 or R01700.
2) [Dihydrolipoyllysine-residue succinyltransferase] S-succinyldihydrolipoyllysine <=> Succinyl-CoA + Enzyme N6-(dihydrolipoyl)lysine. Succinyl-CoA + Enzyme N6-(dihydrolipoyl)lysine <=> CoA + [Dihydrolipoyllysine-residue succinyltransferase] S-succinyldihydrolipoyllysine (R02570, EC 2.3.1.61). Catalysed by 2-oxoglutarate dehydrogenase E2 component (dihydrolipoamide succinyltransferase): odhB (K3162_02550).
3) Enzyme N6-(dihydrolipoyl)lysine <=> Enzyme N6-(lipoyl)lysine. Enzyme N6-(dihydrolipoyl)lysine + NAD+ <=> Enzyme N6-(lipoyl)lysine + NADH + H+ (R07618, EC 1.8.1.4). Catalysed by dihydrolipoyl dehydrogenase: lpdA (K3162_01515), lpdA (K3162_02555).
4) Succinyl-CoA <=> Succinate. ATP + Succinate + CoA <=> ADP + Orthophosphate + Succinyl-CoA (R00405, EC 6.2.1.5). Catalysed by succinyl-CoA synthetase alpha subunit: sucD (K3162_02540); succinyl-CoA synthetase beta subunit: sucC (K3162_08765).
5) Succinate <=> Fumarate. Quinone + Succinate <=> Hydroquinone + Fumarate (R02164, EC 1.3.5.1). Catalysed by succinate dehydrogenase flavoprotein subunit: sdhA (K3162_00665); succinate dehydrogenase cytochrome b subunit: sdhC (K3162_00655); succinate dehydrogenase membrane anchor subunit: sdhD (K3162_00660).
6) Fumarate <=> (S)-Malate. Reaction R01082.
7) (S)-Malate <=> Oxaloacetate. (S)-Malate + NAD+ <=> Oxaloacetate + NADH + H+ (R00342, EC 1.1.1.37). Catalysed by malate dehydrogenase: mdh (K3162_02535).

## Reaction sequence 2
1) Pyruvate + Thiamin diphosphate => 2-(alpha-Hydroxyethyl)thiamine diphosphate. Pyruvate + Thiamin diphosphate <=> 2-(alpha-Hydroxyethyl)thiamine diphosphate + CO2 (R00014, EC 1.2.4.1). Catalysed by pyruvate dehydrogenase E1 component subunit alpha: pdhA (K3162_01305); pyruvate dehydrogenase E1 component subunit beta: K3162_01310.
2) 2-(alpha-Hydroxyethyl)thiamine diphosphate + Enzyme N6-(lipoyl)lysine <=> [Dihydrolipoyllysine-residue acetyltransferase] S-acetyldihydrolipoyllysine + Thiamin diphosphate (R03270, EC 1.2.4.1). Catalysed by pyruvate dehydrogenase E1 component subunit alpha: pdhA; pyruvate dehydrogenase E1 component subunit beta: K3162_01310.
3) [Dihydrolipoyllysine-residue acetyltransferase] S-acetyldihydrolipoyllysine <=> Acetyl-CoA + Enzyme N6-(dihydrolipoyl)lysine. Acetyl-CoA + Enzyme N6-(dihydrolipoyl)lysine <=> CoA + [Dihydrolipoyllysine-residue acetyltransferase] S-acetyldihydrolipoyllysine (R02569, EC 2.3.1.12). Catalysed by pyruvate dehydrogenase E2 component (dihydrolipoyllysine-residue acetyltransferase): K3162_01540.
* Alternative to steps 1-3: Pyruvate => Acetyl-CoA. Pyruvate + CoA + NAD+ <=> Acetyl-CoA + CO2 + NADH + H+ (R00209, EC 1.2.1.104). Catalysed by pyruvate dehydrogenase E1 component subunit alpha: pdhA; pyruvate dehydrogenase E1 component subunit beta: K3162_01310; dihydrolipoyl dehydrogenase: lpdA; pyruvate dehydrogenase E2 component (dihydrolipoyllysine-residue acetyltransferase): K3162_01540.
4) Enzyme N6-(dihydrolipoyl)lysine <=> Enzyme N6-(lipoyl)lysine. Reaction R07618 (lpdA), as in step 3 of reaction sequence 1.

## Reaction sequence 3 (genes listed for only part of it)
1) Oxaloacetate + Acetyl-CoA <=> Citrate. Reaction R00351.
2) Citrate <=> Isocitrate. Citrate <=> cis-Aconitate + H2O (R01325, EC 4.2.1.3). Catalysed by aconitate hydratase A / 2-methylisocitrate dehydratase: acnA (K3162_09925). Then: Isocitrate <=> cis-Aconitate + H2O (R01900, EC 4.2.1.3). Catalysed by aconitate hydratase A / 2-methylisocitrate dehydratase: acnA. Alternatively: Citrate <=> Isocitrate (R01324, EC 4.2.1.3). Catalysed by aconitate hydratase A / 2-methylisocitrate dehydratase: acnA.
3) Isocitrate => 2-Oxoglutarate. Reaction R01899 then R00268 or R00267 or R00709.

Name of this pathway: Citrate cycle (TCA cycle) - Qipengyuania xiapuensis
KEGG pathway qxi00020
Class: Metabolism > Carbohydrate metabolism

## Modules complete in this genome
* Citrate cycle, first carbon oxidation, oxaloacetate => 2-oxoglutarate (M00010)
* Citrate cycle, second carbon oxidation, 2-oxoglutarate => oxaloacetate (M00011)
* Gluconeogenesis, oxaloacetate => fructose-6P (M00003)
* Pyruvate oxidation, pyruvate => acetyl-CoA (M00307)
